Gut microbiome atlas model msp_0813: Lipopolysaccharide biosynthesis
Organism: unclassified Muribaculaceae (metagenomic species pangenome msp_0813)
12 reactions.
The model file names no subsystems; reactions are grouped by the subsystem or pathway that their identifiers have in BiGG, VMH, KEGG or MetaCyc, so a group may be only a fragment of its pathway.

- H2O + Phosphoenolpyruvate + D-Arabinose5-phosphate -> Phosphate + H+ + 3-Deoxy-D-manno-octulosonate8-phosphate in the cytosol. 2-Dehydro-3-deoxy-D-octonate-8-phosphate (EC 2.5.1.55, 4.1.2.16), no gene assigned.
- H2O + 3-Deoxy-D-manno-octulosonate8-phosphate -> Phosphate + H+ + KDO in the cytosol. 3-Deoxy-D-manno-octulosonate-8-phosphate 8-phosphohydrolase (EC 3.1.3.45), no gene assigned.
- CTP + KDO -> PPi + CMP-KDO in the cytosol. CTP:3-deoxy-D-manno-octulosonate cytidylyltransferase (EC 2.7.7.38), no gene assigned.
- CMP-KDO + Lipid IV(A) <-> CMP + KDO-lipid IV(A) in the cytosol. 3-deoxy-D-manno-octulosonic acid transferase (EC 2.-.-.-), no gene assigned.
- CMP-KDO + KDO-lipid IV(A) <-> CMP + kdo2-lipid iva in the cytosol. 3-deoxy-D-manno-octulosonic acid transferase (EC 2.-.-.-), no gene assigned.
- kdo2-lipid iva + Dodecanoyl-ACP -> Lauroyl-KDO2-lipid IV(A) + ACP in the cytosol. Endotoxin Synthesis (lauroyl transferase) (EC 2.3.1.-), no gene assigned.
- UDP-N-acetylglucosamine + HMA -> UDP-3-O-(beta-hydroxymyristoyl)-N-acetylglucosamine + ACP in the cytosol. (R)-3-Hydroxytetradecanoly-[acyl-carrier-protein]:UDP-N-acetyl- (EC 2.3.1.129), no gene assigned.
- H2O + UDP-3-O-(beta-hydroxymyristoyl)-N-acetylglucosamine -> Acetate + UDP-3-O-(beta-hydroxymyristoyl)-D-glucosamine in the cytosol. UDP-3-O-acetylglucosamine deacetylase (EC 3.5.1.-), no gene assigned.
- UDP-3-O-(beta-hydroxymyristoyl)-D-glucosamine + HMA -> H+ + UDP-2,3-bis(3-hydroxytetradecanoyl)glucosamine + ACP in the cytosol. UDP-3-O-(3-hydroxymyristoyl)glucosamine acyltransferase (EC 2.3.1.-), no gene assigned.
- H2O + UDP-2,3-bis(3-hydroxytetradecanoyl)glucosamine -> UMP + Lipid X in the cytosol. UDP-2,3-bis(3-hydroxytetradecanoyl)glucosamine diphosphatase (EC 3.6.1.-), no gene assigned.
- UDP-2,3-bis(3-hydroxytetradecanoyl)glucosamine + Lipid X <-> UDP + Lipid A disaccharide in the cytosol. UDP-2,3-bis(3-hydroxytetradecanoyl)-beta-D-glucosamine:2,3-bis-(3- (EC 2.4.1.182), no gene assigned.
- ATP + Lipid A disaccharide -> ADP + Lipid IV(A) in the cytosol. ATP:2,3,2',3'-tetrakis(3-hydroxytetradecanoyl)-D-glucosaminyl-beta- (EC 2.7.1.130), no gene assigned.